Organism: Limimonas halophila. Proteins placed by automatic annotation (unreviewed entries).

Other members. Genes: SAMN05216241_101372 (A0A1G7LTX0)

Pathway: osmoregulated periplasmic glucan (OPG) biosynthesis (glycan metabolism) in Limimonas halophila.
